RNA polymerase in Abyssalbus ytuae MT3330

Genome GCF_022807975.1 (Bacteroidota); 6 of 16 orthologous groups present.

- RpoA, DNA-directed RNA polymerase, alpha subunit/40 kD subunit (COG0202): MQE35_RS11780 (WP_255841591.1, 330 aa)
- RpoB, DNA-directed RNA polymerase, beta subunit/140 kD subunit (COG0085): MQE35_RS14200 (WP_255842123.1, 1269 aa)
- RpoC, DNA-directed RNA polymerase, beta' subunit/160 kD subunit (COG0086): MQE35_RS14205 (WP_255842124.1, 1432 aa)
- RpoD, DNA-directed RNA polymerase, sigma subunit (sigma70/sigma32) (COG0568): MQE35_RS01125 (WP_255843729.1, 290 aa), MQE35_RS06240 (WP_255845507.1, 287 aa), MQE35_RS13855 (WP_255842052.1, 287 aa)
- RpoE, DNA-directed RNA polymerase specialized sigma subunit, sigma24 family (COG1595): MQE35_RS01065 (WP_255843710.1, 182 aa), MQE35_RS01270 (WP_255843779.1, 187 aa), MQE35_RS01335 (WP_255843803.1, 175 aa), MQE35_RS01635 (WP_255843905.1, 193 aa), MQE35_RS01660 (WP_255843914.1, 180 aa), MQE35_RS01745 (WP_255843945.1, 164 aa), MQE35_RS02270 (WP_255844122.1, 189 aa), MQE35_RS02285 (WP_255844128.1, 187 aa), MQE35_RS02700 (WP_255844271.1, 169 aa), MQE35_RS02835 (WP_255844312.1, 186 aa), MQE35_RS04040 (WP_255844701.1, 195 aa), MQE35_RS04270 (WP_255844766.1, 189 aa), MQE35_RS09410 (WP_255841096.1, 180 aa), MQE35_RS10425 (WP_255841311.1, 187 aa), MQE35_RS11340 (WP_255841502.1, 184 aa), MQE35_RS11905 (WP_255841620.1, 170 aa), MQE35_RS13125 (WP_255841900.1, 170 aa), MQE35_RS13175 (WP_255841910.1, 186 aa), MQE35_RS13900 (WP_255842065.1, 276 aa), MQE35_RS14930 (WP_255842279.1, 161 aa), MQE35_RS15025 (WP_255842298.1, 197 aa), MQE35_RS15345 (WP_255842370.1, 188 aa), MQE35_RS15545 (WP_255842410.1, 192 aa), MQE35_RS16115 (WP_255842560.1, 181 aa), MQE35_RS16250 (WP_255842604.1, 191 aa), MQE35_RS16760 (WP_255842793.1, 194 aa), MQE35_RS17845 (WP_255843140.1, 180 aa)
- RpoN, DNA-directed RNA polymerase specialized sigma subunit, sigma54 homolog (COG1508): MQE35_RS06980 (WP_255845649.1, 487 aa)
Not found in this genome: RpoE (COG3343), RpoEps (COG5503), RpoF (COG1460), RpoZ (COG1758), FliA (COG1191), RPB5 (COG2012), RPB7 (COG1095), RPB9 (COG1594), RPB11 (COG1761), RPC10 (COG1996)
